CMP-3-deoxy-D-manno-octulosonate biosynthesis in Magnetovibrio blakemorei

Class: Nucleotide-sugar biosynthesis. Proteins placed by automatic annotation (unreviewed entries).

Sub-pathway: CMP-3-deoxy-D-manno-octulosonate from 3-deoxy-D-manno-octulosonate and CTP
Step 1 of 1: 3-deoxy-manno-octulosonate cytidylyltransferase (EC 2.7.7.38). Genes: kdsB (BEN30_04135, A0A1E5QBD0)
  3-deoxy-alpha-D-manno-oct-2-ulosonate + CTP = CMP-3-deoxy-beta-D-manno-octulosonate + diphosphate [RHEA:23448]
